L-phenylalanine biosynthesis in Duganella phyllosphaerae

Class: Amino-acid biosynthesis. Proteins placed by automatic annotation (unreviewed entries).

Sub-pathway: phenylpyruvate from prephenate
Step 1 of 1: prephenate dehydratase (EC 4.2.1.51); chorismate mutase (EC 5.4.99.5). Genes: pheA (DUPY_31810, A0A1E7WHV6)
  prephenate + H(+) = 3-phenylpyruvate + CO2 + H2O [RHEA:21648]
  chorismate = prephenate [RHEA:13897]
